Tetracycline biosynthesis - Streptomyces bingchenggensis
KEGG pathway sbh00253
Organism: Streptomyces bingchenggensis (Prokaryotes > Bacteria > Actinomycetota > Streptomyces)
The steps and any description are KEGG's general ones. This genome's genes are matched to them by orthology.
Class: Metabolism > Metabolism of terpenoids and polyketides

Reactions:
- Pretetramid => 6-Methylpretetramide. S-Adenosyl-L-methionine + Pretetramid <=> S-Adenosyl-L-homocysteine + 6-Methylpretetramide (R09189, EC 2.1.1.-). Catalysed by C-methyltransferase: SBI_02773.
- 6-Methylpretetramide => 4-Hydroxy-6-methylpretetramide. 6-Methylpretetramide + NADPH + Oxygen + H+ <=> 4-Hydroxy-6-methylpretetramide + NADP+ + H2O (R05463, EC 1.14.13.232). Catalysed by 6-methylpretetramide 4-monooxygenase: SBI_06856.
- 4-Hydroxy-6-methylpretetramide => 4-Keto-anhydrotetracycline. 4-Hydroxy-6-methylpretetramide + NADPH + Oxygen + H+ <=> 4-Keto-anhydrotetracycline + NADP+ + H2O (R05462, EC 1.14.13.233). Catalysed by 6-methylpretetramide 4-monooxygenase / 4-hydroxy-6-methylpretetramide 12a-monooxygenase: SBI_06866.
- 6-Methylpretetramide => 4-Keto-anhydrotetracycline. 6-Methylpretetramide + 2 NADPH + 2 H+ + 2 Oxygen <=> 4-Keto-anhydrotetracycline + 2 NADP+ + 2 H2O (R09190, EC 1.14.13.232, 1.14.13.233). Catalysed by 6-methylpretetramide 4-monooxygenase / 4-hydroxy-6-methylpretetramide 12a-monooxygenase: SBI_06866.
- Malonyl-CoA + Malonamoyl-[acyl-carrier protein] => 18-Carbamoyl-3,5,7,9,11,13,15,17-octaoxooctadecanoyl-[acp]. Malonamoyl-[acyl-carrier protein] + 8 Malonyl-CoA <=> 18-Carbamoyl-3,5,7,9,11,13,15,17-octaoxooctadecanoyl-[acp] + 8 CO2 + 8 CoA (R11516, EC 2.3.1.260). Catalysed by minimal PKS ketosynthase (KS/KS alpha): SBI_06844; minimal PKS chain-length factor (CLF/KS beta): SBI_06845; minimal PKS acyl carrier protein: SBI_06846.
- 18-Carbamoyl-3,5,7,9,11,13,15,17-octaoxooctadecanoyl-[acp] => C-9 Reduced nonaketamide. 18-Carbamoyl-3,5,7,9,11,13,15,17-octaoxooctadecanoyl-[acp] + NADPH + H+ <=> C-9 Reduced nonaketamide + NADP+ (R06642, EC 1.1.1.-). Catalysed by ketoreductase: SBI_06852.
- Nonaketamide monocyclic intermediate <=> Nonaketamide tricyclic intermediate (R09188). Catalysed by cyclase: SBI_06843.

Modules complete in this genome:
- Type II polyketide backbone biosynthesis, acyl-CoA + malonyl-CoA => polyketide (M00778)
